(R)-mevalonate degradation in Borrelia crocidurae DOU

Class: Metabolic intermediate metabolism. Proteins placed by automatic annotation (unreviewed entries).

Sub-pathway: (S)-3-hydroxy-3-methylglutaryl-CoA from (R)-mevalonate
Step 1 of 1: hydroxymethylglutaryl-CoA reductase (EC 1.1.1.88). Genes: BCD_0684 (W5SIK9)
  (R)-mevalonate + 2 NAD(+) + CoA = (3S)-3-hydroxy-3-methylglutaryl-CoA + 2 NADH + 2 H(+) [RHEA:14833]
